MapMan bin: Protein biosynthesis > mRNA quality control > Exon Junction complex (EJC) > core components
Species: Dioscorea dumetorum
Database: MapMan bin assignment (PLAZA 5.0)
Identifier: 17.3.1.1
Parent bin: Protein biosynthesis > mRNA quality control > Exon Junction complex (EJC)
Child terms with annotated genes: Protein biosynthesis > mRNA quality control > Exon Junction complex (EJC) > core components > component Magoh (1); Protein biosynthesis > mRNA quality control > Exon Junction complex (EJC) > core components > component Y14 (3); Protein biosynthesis > mRNA quality control > Exon Junction complex (EJC) > core components > component CASC3 (1)

Protein biosynthesis > mRNA quality control > Exon Junction complex (EJC) > core components > component Magoh (1):
- DDU681G0155

Protein biosynthesis > mRNA quality control > Exon Junction complex (EJC) > core components > component Y14 (3):
- DDU482G0003
- DDU323G0016
- DDU272G0195

Protein biosynthesis > mRNA quality control > Exon Junction complex (EJC) > core components > component CASC3 (1):
DDU775G0304
